Gluconeogenesis in Kibdelosporangium aridum

Class: Carbohydrate biosynthesis. Proteins placed by automatic annotation (unreviewed entries).

Member: phosphoenolpyruvate carboxykinase (GTP) (EC 4.1.1.32). Genes: pckG (SAMN05661093_03165, A0A1W2DED5)
  oxaloacetate + GTP = phosphoenolpyruvate + GDP + CO2 [RHEA:10388]
Member: fructose-bisphosphatase (EC 3.1.3.11). Genes: SAMN05661093_05300 (A0A1W2F0Z5)
  beta-D-fructose 1,6-bisphosphate + H2O = beta-D-fructose 6-phosphate + phosphate [RHEA:11064]
Member: pyruvate, water dikinase (EC 2.7.9.2). Genes: SAMN05661093_10176 (A0A1Y5Y721)
  pyruvate + ATP + H2O = phosphoenolpyruvate + AMP + phosphate + 2 H(+) [RHEA:11364]
Member: triose-phosphate isomerase (EC 5.3.1.1). Genes: tpiA (SAMN05661093_07046, A0A1Y5XZK4)
  D-glyceraldehyde 3-phosphate = dihydroxyacetone phosphate [RHEA:18585]
